Pathway: Vancomycin resistance - Xanthomonas indica
KEGG pathway xin01502
Organism: Xanthomonas indica (Prokaryotes > Bacteria > other Gammaproteobacteria > Xanthomonas)
Genes are placed on KEGG's reference pathway by orthology. The organism may not use every step.
Only part of this genome's gene assignments is listed here.
Class: Human Diseases > Drug resistance: antimicrobial

[Genes]
  mraY (Q7W82_06490): phospho-N-acetylmuramoyl-pentapeptide-transferase [K01000; EC 2.7.8.13]
  alr (Q7W82_05470): alanine racemase [K01775; EC 5.1.1.1]
  murF (Q7W82_06485): UDP-N-acetylmuramoyl-tripeptide--D-alanyl-D-alanine ligase [K01929; EC 6.3.2.10]
  murG (Q7W82_06500): UDP-N-acetylglucosamine--N-acetylmuramyl-(pentapeptide) pyrophosphoryl-undecaprenol N-acetylglucosamine transferase [K02563; EC 2.4.1.227]
  Q7W82_08560: D-alanyl-D-alanine carboxypeptidase family protein [K07260; EC 3.4.17.14]
